Organism: Aspergillus oryzae RIB40. Proteins placed by automatic annotation (unreviewed entries).

Sub-pathway: malonyl-CoA from acetyl-CoA
Step 1 of 1: biotin carboxylase (EC 6.3.4.14); acetyl-CoA carboxylase (EC 6.4.1.2). Genes: AO090011000838 (Q2TZI7)
  N(6)-biotinyl-L-lysyl-[protein] + hydrogencarbonate + ATP = N(6)-carboxybiotinyl-L-lysyl-[protein] + ADP + phosphate + H(+) [RHEA:13501]
  hydrogencarbonate + acetyl-CoA + ATP = malonyl-CoA + ADP + phosphate + H(+) [RHEA:11308]

Pathway: malonyl-CoA biosynthesis (lipid metabolism) in Aspergillus oryzae RIB40.
